Organism: Shewanella oneidensis MR-1. Proteins placed by automatic annotation (unreviewed entries).

Sub-pathway: CoA from (R)-pantothenate
Step 3 of 5: phosphopantothenoylcysteine decarboxylase (EC 4.1.1.36); phosphopantothenate--cysteine ligase (CTP) (EC 6.3.2.5). Genes: dfp (SO_4249, Q8E9M1)
  N-[(R)-4-phosphopantothenoyl]-L-cysteine + H(+) = (R)-4'-phosphopantetheine + CO2 [RHEA:16793]
  (R)-4'-phosphopantothenate + L-cysteine + CTP = N-[(R)-4-phosphopantothenoyl]-L-cysteine + CMP + diphosphate + H(+) [RHEA:19397]

Pathway: coenzyme A biosynthesis (cofactor biosynthesis) in Shewanella oneidensis MR-1.
